# Purine metabolism - Sulfurisphaera javensis
KEGG pathway sjv00230
Organism: Sulfurisphaera javensis (Prokaryotes > Archaea > Thermoproteota > Sulfurisphaera)
The steps and any description are KEGG's general ones. This genome's genes are matched to them by orthology.
Only part of this genome's gene assignments is listed here.
Class: Metabolism > Nucleotide metabolism

Adenine ribonucleotide biosynthesis, IMP => ADP,ATP (module M00049, complete in this genome):
1) IMP => N6-(1,2-Dicarboxyethyl)-AMP. Reaction R01135.
2) N6-(1,2-Dicarboxyethyl)-AMP => AMP. N6-(1,2-Dicarboxyethyl)-AMP <=> Fumarate + AMP (R01083, EC 4.3.2.2). Catalysed by adenylosuccinate lyase: purB (SJAV_12670).
3) AMP <=> ADP. Reaction R00127 or R00333.
4) ADP <=> ATP. ATP + NDP <=> ADP + Nucleoside triphosphate (R00331, EC 2.7.4.6). Catalysed by nucleoside-diphosphate kinase: ndk (SJAV_12570).

De novo purine biosynthesis, PRPP + glutamine => IMP (module M00048, partly present):
1) 5-Phospho-alpha-D-ribose 1-diphosphate + L-Glutamine => 5-Phosphoribosylamine. Reaction R01072.
2) 5-Phosphoribosylamine => 5'-Phosphoribosylglycinamide. ATP + 5-Phosphoribosylamine + Glycine <=> ADP + Orthophosphate + 5'-Phosphoribosylglycinamide (R04144, EC 6.3.4.13). Catalysed by phosphoribosylamine---glycine ligase: purD (SJAV_24710).
3) 5'-Phosphoribosylglycinamide => 5'-Phosphoribosyl-N-formylglycinamide. Reaction R04325 or R06974.
4) 5'-Phosphoribosyl-N-formylglycinamide => 2-(Formamido)-N1-(5'-phosphoribosyl)acetamidine. ATP + 5'-Phosphoribosyl-N-formylglycinamide + L-Glutamine + H2O <=> ADP + Orthophosphate + 2-(Formamido)-N1-(5'-phosphoribosyl)acetamidine + L-Glutamate (R04463, EC 6.3.5.3). Catalysed by phosphoribosylformylglycinamidine synthase subunit PurS: purS (SJAV_24660); phosphoribosylformylglycinamidine synthase subunit PurQ / glutaminase: purQ (SJAV_24670); phosphoribosylformylglycinamidine synthase subunit PurL: purL (SJAV_24680).
5) 2-(Formamido)-N1-(5'-phosphoribosyl)acetamidine => Aminoimidazole ribotide. ATP + 2-(Formamido)-N1-(5'-phosphoribosyl)acetamidine <=> ADP + Orthophosphate + Aminoimidazole ribotide (R04208, EC 6.3.3.1). Catalysed by phosphoribosylformylglycinamidine cyclo-ligase: purM (SJAV_24720).
6) Aminoimidazole ribotide => 5-Carboxyamino-1-(5-phospho-D-ribosyl)imidazole. ATP + Aminoimidazole ribotide + HCO3- <=> ADP + Orthophosphate + 5-Carboxyamino-1-(5-phospho-D-ribosyl)imidazole (R07404, EC 6.3.4.18). Catalysed by 5-(carboxyamino)imidazole ribonucleotide synthase: SJAV_18030.
7) 5-Carboxyamino-1-(5-phospho-D-ribosyl)imidazole <=> 1-(5-Phospho-D-ribosyl)-5-amino-4-imidazolecarboxylate (R07405, EC 5.4.99.18). Catalysed by 5-(carboxyamino)imidazole ribonucleotide mutase: purE (SJAV_18020).
8) 1-(5-Phospho-D-ribosyl)-5-amino-4-imidazolecarboxylate <=> 1-(5'-Phosphoribosyl)-5-amino-4-(N-succinocarboxamide)-imidazole. Reaction R04591.
9) 1-(5'-Phosphoribosyl)-5-amino-4-(N-succinocarboxamide)-imidazole <=> 1-(5'-Phosphoribosyl)-5-amino-4-imidazolecarboxamide. 1-(5'-Phosphoribosyl)-5-amino-4-(N-succinocarboxamide)-imidazole <=> Fumarate + 1-(5'-Phosphoribosyl)-5-amino-4-imidazolecarboxamide (R04559, EC 4.3.2.2). Catalysed by adenylosuccinate lyase: purB.
10) 1-(5'-Phosphoribosyl)-5-amino-4-imidazolecarboxamide => 1-(5'-Phosphoribosyl)-5-formamido-4-imidazolecarboxamide. Reaction R04560 or R06975.
11) 1-(5'-Phosphoribosyl)-5-formamido-4-imidazolecarboxamide <=> IMP. Reaction R01127.

Further reactions:
* GDP <=> GTP. ATP + GDP <=> ADP + GTP (R00330, EC 2.7.4.6). Catalysed by nucleoside-diphosphate kinase: ndk.
* dADP <=> dATP. ATP + dADP <=> ADP + dATP (R01137, EC 2.7.4.6). Catalysed by nucleoside-diphosphate kinase: ndk.
* Urea => HCO3- + Ammonia. Urea + 2 H2O <=> HCO3- + 2 Ammonia (R13420, EC 3.5.1.5). Catalysed by urease subunit alpha: ureC (SJAV_19390); urease subunit gamma/beta: SJAV_19380.
* dGDP <=> dGTP. ATP + dGDP <=> ADP + dGTP (R01857, EC 2.7.4.6). Catalysed by nucleoside-diphosphate kinase: ndk.
* N6-Succino-2-amino-2'-deoxyadenylate => dZMP. N6-Succino-2-amino-2'-deoxyadenylate <=> dZMP + Fumarate (R12851, EC 4.3.2.2). Catalysed by adenylosuccinate lyase: purB.
* dZDP => dZTP. dZDP + ATP <=> dZTP + ADP (R12853, EC 2.7.4.6). Catalysed by nucleoside-diphosphate kinase: ndk.
* ITP => IDP. ITP + H2O <=> IDP + Orthophosphate (R00719, EC 3.6.1.73). Catalysed by inosine/xanthosine triphosphatase: yjjX (SJAV_04670).
* IDP <=> ITP. ATP + IDP <=> ADP + ITP (R00722, EC 2.7.4.6). Catalysed by nucleoside-diphosphate kinase: ndk.
* dIDP <=> dITP. ATP + dIDP <=> ADP + dITP (R03530, EC 2.7.4.6). Catalysed by nucleoside-diphosphate kinase: ndk.

Modules complete in this genome:
* Adenine ribonucleotide biosynthesis, IMP => ADP,ATP (M00049)
